Molybdopterin biosynthesis in Neolentinus lepideus HHB14362 ss-1

Class: Cofactor biosynthesis. Proteins placed by automatic annotation (unreviewed entries).

Member: molybdopterin molybdotransferase (EC 2.10.1.1); molybdopterin adenylyltransferase (EC 2.7.7.75). Genes: NEOLEDRAFT_1160512 (A0A165V9K2)
  adenylyl-molybdopterin + molybdate = Mo-molybdopterin + AMP + H(+) [RHEA:35047]
  molybdopterin + ATP + H(+) = adenylyl-molybdopterin + diphosphate [RHEA:31331]
Member: cyclic pyranopterin monophosphate synthase (EC 4.6.1.17); GTP 3',8-cyclase (EC 4.1.99.22). Genes: NEOLEDRAFT_1161583 (A0A165U677)
  (8S)-3',8-cyclo-7,8-dihydroguanosine 5'-triphosphate = cyclic pyranopterin phosphate + diphosphate [RHEA:49580]
  GTP + AH2 + S-adenosyl-L-methionine = (8S)-3',8-cyclo-7,8-dihydroguanosine 5'-triphosphate + 5'-deoxyadenosine + L-methionine + A + H(+) [RHEA:49576]
Other members. Genes: NEOLEDRAFT_1071638 (A0A165QFZ7)
